C5-Branched dibasic acid metabolism - Candidatus Filomicrobium marinum Y
KEGG pathway fiy00660
Organism: Candidatus Filomicrobium marinum Y (Prokaryotes > Bacteria > Alphaproteobacteria > Filomicrobium)
Genes are placed on KEGG's reference pathway by orthology. The organism may not use every step.
Class: Metabolism > Carbohydrate metabolism

Isoleucine biosynthesis, pyruvate => 2-oxobutanoate (module M00535, partly present):
1) Pyruvate => (R)-2-Methylmalate. Reaction R07399. No gene is listed for this step.
2) (R)-2-Methylmalate <=> 2-Methylmaleate. (R)-2-Methylmalate <=> 2-Methylmaleate + H2O (R03896, EC 4.2.1.35). Catalysed by 3-isopropylmalate/(R)-2-methylmalate dehydratase large subunit: leuC (BN1229_v1_0916), leuC (BN1229_v1_3524); 3-isopropylmalate/(R)-2-methylmalate dehydratase small subunit: leuD (BN1229_v1_0912), leuD (BN1229_v1_3523).
3) 2-Methylmaleate <=> D-erythro-3-Methylmalate. 2-Methylmaleate + H2O <=> D-erythro-3-Methylmalate (R03898, EC 4.2.1.35). Catalysed by 3-isopropylmalate/(R)-2-methylmalate dehydratase large subunit: leuC; 3-isopropylmalate/(R)-2-methylmalate dehydratase small subunit: leuD.
4) D-erythro-3-Methylmalate <=> 2-Oxobutanoate. 2-Oxobutanoate + CO2 + NADH + H+ <=> D-erythro-3-Methylmalate + NAD+ (R00994, EC 1.1.1.85). Catalysed by 3-isopropylmalate dehydrogenase: leuB (BN1229_v1_0891).

Further reactions:
* Pyruvate => (S)-2-Acetolactate. (S)-2-Acetolactate + CO2 <=> 2 Pyruvate (R00226, EC 2.2.1.6). Catalysed by acetolactate synthase I/II/III large subunit: ilvI (BN1229_v1_2883); acetolactate synthase I/III small subunit: ilvH (BN1229_v1_2886).
* Propanoyl-CoA + Glyoxylate <=> L-erythro-3-Methylmalyl-CoA (R00934, EC 4.1.3.24). Catalysed by malyl-CoA/(S)-citramalyl-CoA lyase: mcl (BN1229_v1_1238), BN1229_v1_3242.
* L-erythro-3-Methylmalyl-CoA <=> 2-Methylfumaryl-CoA. L-erythro-3-Methylmalyl-CoA <=> 2-Methylfumaryl-CoA + H2O (R05076, EC 4.2.1.148). Catalysed by 2-methylfumaryl-CoA hydratase: BN1229_v1_1106.
* Itaconate <=> Itaconyl-CoA. ATP + Itaconate + CoA <=> ADP + Orthophosphate + Itaconyl-CoA (R02404, EC 6.2.1.5). Catalysed by succinyl-CoA synthetase alpha subunit: sucD (BN1229_v1_1124), sucD (BN1229_v1_3386), sucD (BN1229_v1_3569); succinyl-CoA synthetase beta subunit: BN1229_v1_0750, sucC (BN1229_v1_1123), sucC (BN1229_v1_3570).
* (3S)-Citramalyl-CoA <=> Pyruvate. (3S)-Citramalyl-CoA <=> Acetyl-CoA + Pyruvate (R00237, EC 4.1.3.25). Catalysed by malyl-CoA/(S)-citramalyl-CoA lyase: mcl, BN1229_v1_3242.

Compounds on the reference map, across all species:
Pyruvate; Acetyl-CoA; L-Glutamate; 2-Oxoglutarate; Acetate; Glyoxylate; Propanoyl-CoA; 2-Oxobutanoate; cis-Aconitate; Itaconate; Itaconyl-CoA; 4-Methylene-L-glutamate; (R)-Acetoin; (3S)-Citramalyl-CoA; 4-Methylene-L-glutamine; Mesaconate; 2-Methylmaleate; trans-Aconitate; (R)-2-Methylmalate; (S)-2-Methylmalate; 2-Hydroxyglutarate; Propanoyl phosphate; L-threo-3-Methylaspartate; (S)-2-Acetolactate; L-erythro-3-Methylmalyl-CoA; 2-Methylfumaryl-CoA; L-threo-3-Methylmalate; Methyloxaloacetate; D-threo-3-Methylmalate; D-erythro-3-Methylmalate; Parapyruvate; 4-Hydroxy-4-methylglutamate; 4-Methylene-2-oxoglutarate; 4-Methyl-L-glutamate; 2-Hydroxyparaconate

Related pathways:
* Glycolysis / Gluconeogenesis; Citrate cycle (TCA cycle); Alanine, aspartate and glutamate metabolism; Valine, leucine and isoleucine biosynthesis; Pyruvate metabolism; Propanoate metabolism; Nicotinate and nicotinamide metabolism
